Thiamine biosynthesis in Cobetia marina JCM 21022

Genome GCF_001720485.1 (Gammaproteobacteria); 7 of 11 orthologous groups present.

- ThiC, 4-amino-2-methyl-5-hydroxymethylpyrimidine (HMP) synthase ThiC (COG0422; EC 4.1.99.17): BFX80_RS04215 (WP_084208037.1, 669 aa)
  5-amino-1-(5-phospho-beta-D-ribosyl)imidazole + S-adenosyl-L-methionine = 4-amino-2-methyl-5-(phosphooxymethyl)pyrimidine + CO + 5'-deoxyadenosine + formate + L-methionine + 3 H(+)
- ThiD, Hydroxymethylpyrimidine/phosphomethylpyrimidine kinase (COG0351; EC 2.7.1.49;EC 2.7.4.7): BFX80_RS17075 (WP_077379570.1, 266 aa), BFX80_RS17635 (WP_084209560.1, 279 aa)
  4-amino-5-hydroxymethyl-2-methylpyrimidine + ATP = 4-amino-2-methyl-5-(phosphooxymethyl)pyrimidine + ADP + H(+); 4-amino-2-methyl-5-(phosphooxymethyl)pyrimidine + ATP = 4-amino-2-methyl-5-(diphosphooxymethyl)pyrimidine + ADP
- ThiS, Sulfur carrier protein ThiS (COG2104): BFX80_RS17140 (WP_077379591.1, 66 aa)
- ThiE, Thiamine monophosphate synthase (COG0352; EC 2.5.1.3): BFX80_RS06305 (WP_084208256.1, 207 aa), BFX80_RS13785 (WP_077371708.1, 317 aa)
  (1) 2-[(2R,5Z)-2-carboxy-4-methylthiazol-5(2H)-ylidene]ethyl phosphate + 4-amino-2-methyl-5-(diphosphooxymethyl)pyrimidine + 2 H(+) = thiamine phosphate + CO2 + diphosphate. (2) 2-(2-carboxy-4-methylthiazol-5-yl)ethyl phosphate + 4-amino-2-methyl-5-(diphosphooxymethyl)pyrimidine + 2 H(+) = thiamine phosphate + CO2 + diphosphate. (3) 4-methyl-5-(2-phosphooxyethyl)-thiazole + 4-amino-2-methyl-5-(diphosphooxymethyl)pyrimidine + H(+) = thiamine phosphate + diphosphate
- ThiG, Thiazole synthase ThiGH, ThiG subunit (COG2022; EC 2.8.1.10): BFX80_RS17135 (WP_077379589.1, 277 aa)
  [ThiS sulfur-carrier protein]-C-terminal-Gly-aminoethanethioate + 2-iminoacetate + 1-deoxy-D-xylulose 5-phosphate = [ThiS sulfur-carrier protein]-C-terminal Gly-Gly + 2-[(2R,5Z)-2-carboxy-4-methylthiazol-5(2H)-ylidene]ethyl phosphate + 2 H2O + H(+)
- ThiL, Thiamine monophosphate kinase (COG0611; EC 2.7.4.16): BFX80_RS04480 (WP_084208058.1, 342 aa)
  thiamine phosphate + ATP = thiamine diphosphate + ADP
- ThiM, Hydroxyethylthiazole kinase (COG2145; EC 2.7.1.50): BFX80_RS06310 (WP_084209650.1, 278 aa)
  5-(2-hydroxyethyl)-4-methylthiazole + ATP = 4-methyl-5-(2-phosphooxyethyl)-thiazole + ADP + H(+)
Not found in this genome: ThiI (COG0301), ThiH (COG1060), ThiN (COG1564), ThiR (COG1992)
